Organism: Lupinus albus
Source: MapMan bin assignment (PLAZA 5.0)

Genes assigned to this bin (3):
- Lalb_Chr12g0210411
- Lalb_Chr05g0222631
- Lalb_Chr07g0195271

MapMan bin: Chromatin organisation > post-translational histone modification > histone acetylation > NuA4 histone acetyltransferase complex > module shared with NuA4/SWR1 complexes > component ARP4
Identifier: 12.3.1.1.5.1
Parent bin: Chromatin organisation > post-translational histone modification > histone acetylation > NuA4 histone acetyltransferase complex > module shared with NuA4/SWR1 complexes
